A KEGG organism pathway
Organism: Sinocyclocheilus anshuiensis (Eukaryotes > Animals > Fishes > Cypriniformes)
Projected from a reference pathway through KEGG orthologs, so not all of it need apply to this organism.

## Reaction sequence 1
1) 3-Phospho-D-glycerate <=> 3-Phosphonooxypyruvate. 3-Phospho-D-glycerate + NAD+ <=> 3-Phosphonooxypyruvate + NADH + H+ (R01513, EC 1.1.1.95). Catalysed by D-3-phosphoglycerate dehydrogenase / 2-oxoglutarate reductase: phgdh (107656529), 107688964.
2) 3-Phosphonooxypyruvate <=> O-Phospho-L-serine. O-Phospho-L-serine + 2-Oxoglutarate <=> 3-Phosphonooxypyruvate + L-Glutamate (R04173, EC 2.6.1.52). Catalysed by phosphoserine aminotransferase: psat1 (107702920).
3) O-Phospho-L-serine => L-Serine. O-Phospho-L-serine + H2O <=> L-Serine + Orthophosphate (R00582, EC 3.1.3.3). Catalysed by phosphoserine phosphatase: psph (107701294).

## Reaction sequence 2
1) Choline => Betaine aldehyde. Choline + Acceptor <=> Betaine aldehyde + Reduced acceptor (R01025, EC 1.1.99.1). Catalysed by choline dehydrogenase: 107678343.
2) Betaine aldehyde => Betaine. Betaine aldehyde + NAD+ + H2O <=> Betaine + NADH + 2 H+ (R02565, EC 1.2.1.8). Catalysed by aldehyde dehydrogenase family 7 member A1: aldh7a1 (107657454). Alternatively: Betaine aldehyde + NADP+ + H2O <=> Betaine + NADPH + 2 H+ (R02566, EC 1.2.1.8). Catalysed by aldehyde dehydrogenase family 7 member A1: aldh7a1.

## Reaction sequence 3
1) Glycine + Lipoylprotein <=> [Protein]-S8-aminomethyldihydrolipoyllysine + CO2 (R03425, EC 1.4.4.2). Catalysed by glycine cleavage system P protein (glycine dehydrogenase): 107672552, 107699756.
2) [Protein]-S8-aminomethyldihydrolipoyllysine + Tetrahydrofolate <=> Dihydrolipoylprotein + 5,10-Methylenetetrahydrofolate + Ammonia (R04125, EC 2.1.2.10). Catalysed by glycine cleavage system T protein (aminomethyltransferase): 107679535.
3) Dihydrolipoylprotein => Lipoylprotein. Dihydrolipoylprotein + NAD+ <=> Lipoylprotein + NADH + H+ (R03815, EC 1.8.1.4). Catalysed by dihydrolipoyl dehydrogenase: 107659488, dld (107698255).
4) From the substrate of step 2: Glycine + Tetrahydrofolate => Ammonia + 5,10-Methylenetetrahydrofolate. Glycine + Tetrahydrofolate + NAD+ <=> 5,10-Methylenetetrahydrofolate + Ammonia + CO2 + NADH + H+ (R01221, EC 1.4.1.27). Catalysed by glycine cleavage system P protein (glycine dehydrogenase): 107672552, 107699756; dihydrolipoyl dehydrogenase: 107659488, dld; glycine cleavage system T protein (aminomethyltransferase): 107679535.

## Reaction sequence 4
1) Betaine => N,N-Dimethylglycine. Betaine + L-Homocysteine <=> N,N-Dimethylglycine + L-Methionine (R02821, EC 2.1.1.5). Catalysed by betaine-homocysteine S-methyltransferase: bhmt (107679462).
2) N,N-Dimethylglycine => Sarcosine. N,N-Dimethylglycine + Tetrahydrofolate + Electron-transferring flavoprotein <=> Sarcosine + 5,10-Methylenetetrahydrofolate + Reduced electron-transferring flavoprotein (R01565, EC 1.5.8.4). Catalysed by dimethylglycine dehydrogenase: dmgdh (107694541).
3) Sarcosine => Glycine. Sarcosine + Tetrahydrofolate + Electron-transferring flavoprotein <=> Glycine + 5,10-Methylenetetrahydrofolate + Reduced electron-transferring flavoprotein (R00611, EC 1.5.8.3). Catalysed by sarcosine dehydrogenase: sardh (107685122).

## Reaction sequence 5
1) L-Serine + L-Homocysteine => L-Cystathionine. L-Serine + L-Homocysteine <=> L-Cystathionine + H2O (R01290, EC 4.2.1.22). Catalysed by cystathionine beta-synthase: 107654262, 107661289, 107667662, 107702723.
2) L-Cystathionine <=> L-Cysteine. L-Cystathionine + H2O <=> L-Cysteine + Ammonia + 2-Oxobutanoate (R01001, EC 4.4.1.1). Catalysed by cystathionine gamma-lyase: 107673554, 107673555, 107685307.

## Reaction sequence 6
1) L-Arginine => Guanidinoacetate. L-Arginine + Glycine <=> L-Ornithine + Guanidinoacetate (R00565, EC 2.1.4.1). Catalysed by glycine amidinotransferase: 107665388, gatm (107703934).
2) Guanidinoacetate => Creatine. S-Adenosyl-L-methionine + Guanidinoacetate <=> S-Adenosyl-L-homocysteine + Creatine (R01883, EC 2.1.1.2). Catalysed by guanidinoacetate N-methyltransferase: 107680536, 107685360.
3) Creatine => Phosphocreatine. ATP + Creatine <=> ADP + Phosphocreatine (R01881, EC 2.7.3.2). Catalysed by creatine kinase: 107661454, 107665780, 107678527, 107683986, 107696262, 107698148, ckmt2b (107699724), ckbb (107701488), 107704148; creatine kinase M-type: 107683830, ckmb (107690449), ckma (107693439), 107700235, 107702254.
4) Phosphocreatine => Creatinine. Phosphocreatine <=> Creatinine + Orthophosphate (R07420). Non-enzymatic.

## Reaction sequence 7 (genes listed for only part of it)
1) Betaine => N,N-Dimethylglycine. Reaction R13016. No gene is listed for this step.
2) N,N-Dimethylglycine => Sarcosine. Reaction R01565 (dmgdh), as in step 2 of reaction sequence 4.
3) Sarcosine => Glycine. Sarcosine + H2O + Oxygen <=> Glycine + Formaldehyde + Hydrogen peroxide (R00610, EC 1.5.3.1). Catalysed by sarcosine oxidase / L-pipecolate oxidase: 107664955.
4) Glycine <=> L-Serine. 5,10-Methylenetetrahydrofolate + Glycine + H2O <=> Tetrahydrofolate + L-Serine (R00945, EC 2.1.2.1). Catalysed by glycine hydroxymethyltransferase: 107674655, shmt2 (107676149), 107701799, 107703425.
5) L-Serine => Pyruvate. L-Serine <=> Pyruvate + Ammonia (R00220, EC 4.3.1.17, 4.3.1.19). Catalysed by threonine dehydratase: 107653187; L-serine/L-threonine ammonia-lyase: 107679995, 107693090.

## Further reactions
* L-Threonine <=> Glycine. L-Threonine <=> Glycine + Acetaldehyde (R00751, EC 4.1.2.48). Catalysed by threonine aldolase: 107684134.
* Glycine => Glyoxylate. Glycine + H2O + Oxygen <=> Glyoxylate + Ammonia + Hydrogen peroxide (R00366, EC 1.4.3.3). Catalysed by D-amino-acid oxidase: 107654625, 107696048.
* Glycine <=> Sarcosine. S-Adenosyl-L-methionine + Glycine <=> S-Adenosyl-L-homocysteine + Sarcosine (R00367, EC 2.1.1.20). Catalysed by glycine N-methyltransferase: gnmt (107697528), 107703804.
* Glycine <=> L-2-Amino-3-oxobutanoic acid. Acetyl-CoA + Glycine <=> CoA + L-2-Amino-3-oxobutanoic acid (R00371, EC 2.3.1.29). Catalysed by glycine C-acetyltransferase: 107670921, 107703894.
* Aminoacetone => Methylglyoxal. Aminoacetone + H2O + Oxygen <=> Methylglyoxal + Ammonia + Hydrogen peroxide (R02529, EC 1.4.3.21, 1.4.3.4). Catalysed by monoamine oxidase: maoa (107673703), 107678040, 107688586, 107695498; primary-amine oxidase: 107658518, 107689706.
* Glycine <=> Glyoxylate. Glycine + 2-Oxoglutarate <=> Glyoxylate + L-Glutamate (R00372, EC 2.6.1.44). Catalysed by alanine-glyoxylate transaminase / (R)-3-amino-2-methylpropionate-pyruvate transaminase: agxt2 (107662137); alanine-glyoxylate transaminase / serine-glyoxylate transaminase / serine-pyruvate transaminase: 107691560, 107693722, 107696749.
* Glycine => 5-Aminolevulinate. Succinyl-CoA + Glycine <=> 5-Aminolevulinate + CoA + CO2 (R00830, EC 2.3.1.37). Catalysed by 5-aminolevulinate synthase: 107667982, alas1 (107669932), alas2 (107695277).
* Glycine <=> L-Allothreonine. L-Allothreonine <=> Glycine + Acetaldehyde (R06171, EC 4.1.2.48). Catalysed by threonine aldolase: 107684134.
* L-Threonine => 2-Oxobutanoate. L-Threonine <=> 2-Oxobutanoate + Ammonia (R00996, EC 4.3.1.19). Catalysed by threonine dehydratase: 107653187; L-serine/L-threonine ammonia-lyase: 107679995, 107693090.
* L-Threonine => L-2-Amino-3-oxobutanoic acid. L-Threonine + NAD+ <=> L-2-Amino-3-oxobutanoic acid + NADH + H+ (R01465, EC 1.1.1.103). Catalysed by threonine 3-dehydrogenase: tdh2 (107659247), 107684809, 107693118, 107701506, 107701507.
* L-Serine <=> Hydroxypyruvate. L-Serine + Pyruvate <=> Hydroxypyruvate + L-Alanine (R00585, EC 2.6.1.51). Catalysed by alanine-glyoxylate transaminase / serine-glyoxylate transaminase / serine-pyruvate transaminase: 107691560, 107693722, 107696749.
* L-Serine <=> Glycine. L-Serine + Glyoxylate <=> Hydroxypyruvate + Glycine (R00588, EC 2.6.1.45). Catalysed by alanine-glyoxylate transaminase / serine-glyoxylate transaminase / serine-pyruvate transaminase: 107691560, 107693722, 107696749.
* D-Serine <=> Pyruvate. D-Serine <=> Pyruvate + Ammonia (R00221, EC 4.3.1.18). Catalysed by D-serine ammonia-lyase: 107687385, 107691276.
* L-Serine => L-Cysteine. L-Serine + Hydrogen sulfide <=> L-Cysteine + H2O (R00891, EC 4.2.1.22). Catalysed by cystathionine beta-synthase: 107654262, 107661289, 107667662, 107702723.
* D-Glycerate <=> Hydroxypyruvate. D-Glycerate + NAD+ <=> Hydroxypyruvate + NADH + H+ (R01388, EC 1.1.1.81). Catalysed by glyoxylate/hydroxypyruvate reductase: 107656243, 107680659, grhprb (107702374).
* D-Glycerate <=> Hydroxypyruvate. D-Glycerate + NADP+ <=> Hydroxypyruvate + NADPH + H+ (R01392, EC 1.1.1.79, 1.1.1.81). Catalysed by glyoxylate/hydroxypyruvate reductase: 107656243, 107680659, grhprb.
* D-Glycerate => 2-Phospho-D-glycerate. D-Glycerate + ATP <=> 2-Phospho-D-glycerate + ADP (R08572, EC 2.7.1.165). Catalysed by glycerate 2-kinase: 107657765, glyctk (107667023).
* 2-Phospho-D-glycerate <=> 3-Phospho-D-glycerate (R01518, EC 5.4.2.11). Catalysed by 2,3-bisphosphoglycerate-dependent phosphoglycerate mutase: 107668811, 107673951, 107700776, pgam1b (107700858), 107703473, 107703810; bisphosphoglycerate/phosphoglycerate mutase: 107661509.

The pathway described above: Glycine, serine and threonine metabolism - Sinocyclocheilus anshuiensis
KEGG pathway sanh00260
Class: Metabolism > Amino acid metabolism

## Modules complete in this genome
* Serine biosynthesis, glycerate-3P => serine (M00020)
* Cysteine biosynthesis, homocysteine + serine => cysteine (M00338)
* Creatine pathway (M00047)
* Betaine biosynthesis, choline => betaine (M00555)
* Glycine cleavage system (M00621)
* Betaine metabolism, animals, betaine => glycine (M00974)
